# Fructose and mannose metabolism - Clostridium neonatale
KEGG pathway cnn00051
Organism: Clostridium neonatale (Prokaryotes > Bacteria > Clostridia > Clostridium)
The steps and any description are KEGG's general ones. This genome's genes are matched to them by orthology.
Class: Metabolism > Carbohydrate metabolism

GDP-Man biosynthesis, Fru-6P => GDP-Man (module M01000, partly present)
1. D-Fructose 6-phosphate <=> D-Mannose 6-phosphate. D-Mannose 6-phosphate <=> D-Fructose 6-phosphate (R00772, EC 5.3.1.8). Catalysed by mannose-6-phosphate isomerase: gmuF (CNEO_0970).
2. D-Mannose 6-phosphate <=> D-Mannose 1-phosphate. Reaction R01818. No gene is listed for this step.
3. D-Mannose 1-phosphate => GDP-mannose. GTP + D-Mannose 1-phosphate <=> Diphosphate + GDP-mannose (R00885, EC 2.7.7.13). Catalysed by mannose-1-phosphate guanylyltransferase: CNEO_0407.

Further reactions
  D-Fructose => D-Fructose 6-phosphate. ATP + D-Fructose <=> ADP + D-Fructose 6-phosphate (R00760, EC 2.7.1.4). Catalysed by fructokinase: scrK (CNEO_4565), CNEO_1562.
  D-Fructose 6-phosphate => D-Fructose 1,6-bisphosphate. ATP + D-Fructose 6-phosphate <=> ADP + D-Fructose 1,6-bisphosphate (R00756, EC 2.7.1.11). Catalysed by 6-phosphofructokinase 1: pfk (CNEO_4439); ATP-dependent phosphofructokinase / diphosphate-dependent phosphofructokinase: pfk (CNEO_3539), CNEO_1081.
  D-Fructose 6-phosphate <=> D-Fructose 1,6-bisphosphate. Diphosphate + D-Fructose 6-phosphate <=> Orthophosphate + D-Fructose 1,6-bisphosphate (R00764, EC 2.7.1.90). Catalysed by ATP-dependent phosphofructokinase / diphosphate-dependent phosphofructokinase: pfk, CNEO_1081.
  D-Fructose 1,6-bisphosphate <=> D-Glyceraldehyde 3-phosphate. D-Fructose 1,6-bisphosphate <=> Glycerone phosphate + D-Glyceraldehyde 3-phosphate (R01068, EC 4.1.2.13). Catalysed by fructose-bisphosphate aldolase, class II: fba (CNEO_2548).
  D-Glyceraldehyde 3-phosphate <=> Glycerone phosphate (R01015, EC 5.3.1.1). Catalysed by triosephosphate isomerase (TIM): tpi (CNEO_1026).
  D-Fructose 1-phosphate <=> Glycerone phosphate + D-Glyceraldehyde (R02568, EC 4.1.2.13). Catalysed by fructose-bisphosphate aldolase, class II: fba.
  D-Fructose 1-phosphate => D-Fructose 1,6-bisphosphate. ATP + D-Fructose 1-phosphate <=> ADP + D-Fructose 1,6-bisphosphate (R13203, EC 2.7.1.56). Catalysed by 1-phosphofructokinase: fruK (CNEO_2398).
  D-Fructose => D-Fructose 1-phosphate. Protein N(pi)-phospho-L-histidine + D-Fructose <=> Protein histidine + D-Fructose 1-phosphate (R03232, EC 2.7.1.202). Catalysed by fructose PTS system EIIBC or EIIC component: fruBC (CNEO_2395), fruABC (CNEO_2399).
  D-Mannose => D-Mannose 6-phosphate. Protein N(pi)-phospho-L-histidine + D-Mannose <=> Protein histidine + D-Mannose 6-phosphate (R02630, EC 2.7.1.191). Catalysed by mannose PTS system EIIA component: CNEO_4583, CNEO_4667; mannose PTS system EIIAB component: CNEO_3051; mannose PTS system EIIC component: CNEO_3050, xynC (CNEO_4666), CNEO_1142, CNEO_4585; mannose PTS system EIID component: CNEO_3049, CNEO_4586; mannose PTS system EIIBCA component: mngA (CNEO_0734).
  L-Rhamnulose => L-Rhamnulose 1-phosphate. ATP + L-Rhamnulose <=> ADP + L-Rhamnulose 1-phosphate (R03014, EC 2.7.1.5). Catalysed by rhamnulokinase: rhaB (CNEO_2833).
  D-Sorbitol <=> D-Fructose. D-Sorbitol + NAD+ <=> D-Fructose + NADH + H+ (R00875, EC 1.1.1.14). Catalysed by L-iditol 2-dehydrogenase: eutG (CNEO_2843).
  L-Fucose <=> L-Fuculose (R03163, EC 5.3.1.25, 5.3.1.3). Catalysed by L-fucose/D-arabinose isomerase: fucI (CNEO_2832).
  L-Fuculose 1-phosphate => (S)-Lactaldehyde + Glycerone phosphate. L-Fuculose 1-phosphate <=> Glycerone phosphate + (S)-Lactaldehyde (R02262, EC 4.1.2.17). Catalysed by L-fuculose-phosphate aldolase: CNEO_1657, CNEO_2846, fucA (CNEO_2852).
  D-Allose 6-phosphate <=> D-Allulose 6-phosphate (R09030, EC 5.3.1.6). Catalysed by ribose 5-phosphate isomerase B: rpiB (CNEO_0563).

Compounds on the reference map, across all species
D-Fructose 6-phosphate; D-Fructose; GDP-mannose; Glycerone phosphate; D-Glyceraldehyde 3-phosphate; D-Mannose; (S)-Lactate; L-Sorbose; alpha-D-Glucose; D-Mannose 6-phosphate; GDP-L-fucose; D-Fructose 1,6-bisphosphate; Mannitol; (S)-Lactaldehyde; Mannan; L-Rhamnose; D-Glyceraldehyde; D-Mannose 1-phosphate; D-Mannitol 1-phosphate; beta-D-Fructose 2,6-bisphosphate; D-Sorbitol; L-Rhamnulose; GDP-D-mannuronate; L-Fucose; D-Fructose 1-phosphate; Sorbitol 6-phosphate; L-Fuculose 1-phosphate; L-Rhamnulose 1-phosphate; GDP-4-dehydro-6-deoxy-D-mannose; Fructan; D-Allose; L-Fuconate; L-Fuculose; (Alginate)n; L-Rhamnonate; L-Rhamnofuranose; 1,4-beta-D-Mannan; Sorbose 1-phosphate; D-Allose 6-phosphate; GDP-6-deoxy-D-talose; L-Fucose 1-phosphate; L-Rhamnono-1,4-lactone; GDP-6-deoxy-D-mannose; beta-D-Fructose 2-phosphate; 2-Dehydro-3-deoxy-L-fuconate; 2-Dehydro-3-deoxy-L-rhamnonate; (beta-D-Mannuronate)n; Oligouronide with 4-deoxy-alpha-L-erythro-hex-4-enopyranuronosyl group; ADP-mannose; 2-(alpha-D-Mannosyl)-3-phosphoglycerate; 2-O-(alpha-D-Mannosyl)-D-glycerate; L-Fucono-1,5-lactone; D-Allulose 6-phosphate; 2,4-Diketo-3-deoxy-L-fuconate; beta-L-Fucopyranose

Related pathways
  Glycolysis / Gluconeogenesis; Galactose metabolism; Ascorbate and aldarate metabolism; Amino sugar and nucleotide sugar metabolism; Pyruvate metabolism
